# Fat digestion and absorption - Alexandromys fortis (reed vole)
KEGG pathway mfot04975
Organism: Alexandromys fortis (reed vole) (Eukaryotes > Animals > Mammals > Rodents)
Derived from the reference map by orthology, which does not show that the pathway is active here.
Class: Organismal Systems > Digestive system

## Interactions and regulation (reference wiring, genes placed by orthology)
* Fabp1 binds Fatty acid.

## Genes
* Acat1 (126486913): acetyl-CoA acetyltransferase, mitochondrial [K00626; EC 2.3.1.9]
* Acat2 (126497566): acetyl-CoA acetyltransferase, cytosolic isoform X1 [K00626; EC 2.3.1.9]
* 126490690: group 10 secretory phospholipase A2 [K01047; EC 3.1.1.4]
* Pla2g1b (126494304): phospholipase A2 [K01047; EC 3.1.1.4]
* Pla2g3 (126500971): group 3 secretory phospholipase A2 [K01047; EC 3.1.1.4]
* Pla2g12b (126502271): group XIIB secretory phospholipase A2-like protein isoform X1 [K01047; EC 3.1.1.4]
* Pla2g2f (126506753): group IIF secretory phospholipase A2 [K01047; EC 3.1.1.4]
* Pla2g2c (126507761): LOW QUALITY PROTEIN: putative inactive group IIC secretory phospholipase A2 [K01047; EC 3.1.1.4]
* Pla2g2d (126508280): group IID secretory phospholipase A2 [K01047; EC 3.1.1.4]
* Pla2g12a (126508436): group XIIA secretory phospholipase A2 isoform X1 [K01047; EC 3.1.1.4]
* Pla2g5 (126509287): LOW QUALITY PROTEIN: phospholipase A2 group V [K01047; EC 3.1.1.4]
* 126509293: phospholipase A2, membrane associated-like isoform X1 [K01047; EC 3.1.1.4]
* Pla2g2e (126509322): group IIE secretory phospholipase A2 [K01047; EC 3.1.1.4]
* 126509333: phospholipase A2, membrane associated-like [K01047; EC 3.1.1.4]
* Plpp2 (126489235): LOW QUALITY PROTEIN: phospholipid phosphatase 2 [K01080; EC 3.1.3.4, 3.1.3.113, 3.1.3.114, 3.1.3.115]
* Plpp3 (126498031): phospholipid phosphatase 3 [K01080; EC 3.1.3.4, 3.1.3.113, 3.1.3.114, 3.1.3.115]
* Plpp1 (126507993): phospholipid phosphatase 1 isoform X1 [K01080; EC 3.1.3.4, 3.1.3.113, 3.1.3.114, 3.1.3.115]
* Abca1 (126515248): ATP-binding cassette, subfamily A (ABC1), member 1 [K05641]
* Abcg5 (126504101): ATP-binding cassette, subfamily G (WHITE), member 5 (sterolin 1) [K05683]
* Abcg8 (126504079): ATP-binding cassette, subfamily G (WHITE), member 8 (sterolin 2) [K05684]
* Cd36 (126500132): platelet glycoprotein 4 [K06259]
* Fabp1 (126491045): fatty acid-binding protein, liver [K08750]
* Apoa1 (126510050): apolipoprotein A-I [K08757]
* Apoa4 (126510059): apolipoprotein A-IV [K08760]
* Dgat1 (126503327): diacylglycerol O-acyltransferase 1 [K11155; EC 2.3.1.20, 2.3.1.75, 2.3.1.76]
* 126489000: LOW QUALITY PROTEIN: diacylglycerol O-acyltransferase 2-like [K11160; EC 2.3.1.20, 2.3.1.75]
* Dgat2 (126508923): diacylglycerol O-acyltransferase 2 [K11160; EC 2.3.1.20, 2.3.1.75]
* Cel (126509273): bile salt-activated lipase [K12298; EC 3.1.1.3, 3.1.1.13]
* 126487617: 1-acyl-sn-glycerol-3-phosphate acyltransferase alpha-like [K13509; EC 2.3.1.51]
* Agpat1 (126495187): 1-acyl-sn-glycerol-3-phosphate acyltransferase alpha isoform X1 [K13509; EC 2.3.1.51]
* Agpat2 (126509267): 1-acyl-sn-glycerol-3-phosphate acyltransferase beta [K13509; EC 2.3.1.51]
* Scarb1 (126504190): scavenger receptor class B member 1 isoform X1 [K13885]
* 126504995: pancreatic triacylglycerol lipase [K14073; EC 3.1.1.3]
* 126505159: pancreatic triacylglycerol lipase-like [K14073; EC 3.1.1.3]
* 126505084: inactive pancreatic lipase-related protein 1 [K14074; EC 3.1.1.3]
* 126505095: pancreatic lipase-related protein 2-like [K14075; EC 3.1.1.3]
* 126512090: gastric triacylglycerol lipase isoform X1 [K14452; EC 3.1.1.3]
* Got2 (126502729): aspartate aminotransferase, mitochondrial [K14455; EC 2.6.1.1]
* 126491929: LOW QUALITY PROTEIN: 2-acylglycerol O-acyltransferase 2-A-like [K14457; EC 2.3.1.22]
* Mogat2 (126508901): 2-acylglycerol O-acyltransferase 2 [K14457; EC 2.3.1.22]
* Clps (126502555): colipase [K14460]
* Npc1l1 (126500910): Niemann-Pick C1-like protein 1 [K14461]
* Apob (126501342): apolipoprotein B [K14462]
* Mttp (126491270): microsomal triglyceride transfer protein large subunit [K14463]
